L-methionine biosynthesis via salvage pathway in Arcanobacterium haemolyticum DSM 20595

Class: Amino-acid biosynthesis. Proteins placed by automatic annotation (unreviewed entries).

Other members. Genes: Arch_0113 (D7BLS8)
